L-asparagine biosynthesis in Parasphaerochaeta coccoides DSM 17374

Class: Amino-acid biosynthesis. Proteins placed by automatic annotation (unreviewed entries).

Sub-pathway: L-asparagine from L-aspartate (ammonia route)
Step 1 of 1: aspartate--ammonia ligase (EC 6.3.1.1). Genes: asnA (Spico_1551, F4GJK6)
  L-aspartate + NH4(+) + ATP = L-asparagine + AMP + diphosphate + H(+) [RHEA:11372]
